One subsystem of EMBL GEMs Paenibacillus pinihumi DSM 23905 JCM 16419, a genome-scale metabolic model of Paenibacillus pinihumi DSM 23905 JCM 16419: 12 reactions and 14 genes.
The model file names no subsystems; reactions are grouped by the subsystem or pathway that their identifiers have in BiGG, VMH, KEGG or MetaCyc, so a group may be only a fragment of its pathway.

1. 2-dehydro-3-deoxy-phosphogluconate aldolase, EC 4.1.2.55
   2-Dehydro-3-deoxy-D-gluconate 6-phosphate -> Glyceraldehyde 3-phosphate + Pyruvate  (cytosol)
   Genes: WP_028563073.1 or WP_036711154.1

2. Transaldolase, EC 2.2.1.2
   Glyceraldehyde 3-phosphate + Sedoheptulose 7-phosphate <-> D-Erythrose 4-phosphate + D-Fructose 6-phosphate  (cytosol)
   Genes: WP_028560152.1

3. Sedoheptulose 1,7-bisphosphate D-glyceraldehyde-3-phosphate-lyase, EC 4.1.2.13
   Sedoheptulose 1,7-bisphosphate <-> Dihydroxyacetone phosphate + D-Erythrose 4-phosphate  (cytosol)
   Genes: WP_028562331.1

4. Transketolase, EC 2.2.1.1
   D-Erythrose 4-phosphate + D-Xylulose 5-phosphate <-> D-Fructose 6-phosphate + Glyceraldehyde 3-phosphate  (cytosol)
   Genes: WP_028560153.1 or WP_036709208.1

5. Transketolase, EC 2.2.1.1
   Alpha-D-Ribose 5-phosphate + D-Xylulose 5-phosphate <-> Glyceraldehyde 3-phosphate + Sedoheptulose 7-phosphate  (cytosol)
   Genes: WP_028560153.1 or WP_036709208.1

6. Phosphofructokinase (s7p), EC 2.7.1.11
   ATP + Sedoheptulose 7-phosphate -> ADP + H+ + Sedoheptulose 1,7-bisphosphate  (cytosol)
   Genes: WP_028562487.1

7. Glucose 6-phosphate dehydrogenase, EC 1.1.1.49
   D-Glucose 6-phosphate + Nicotinamide adenine dinucleotide phosphate <-> 6-phospho-D-glucono-1,5-lactone + H+ + Nicotinamide adenine dinucleotide phosphate - reduced  (cytosol)
   Genes: WP_028558881.1

8. 6-phosphogluconolactonase, EC 3.1.1.31
   6-phospho-D-glucono-1,5-lactone + H2O -> 6-Phospho-D-gluconate + H+  (cytosol)
   Genes: WP_028560383.1

9. Phosphogluconate dehydrogenase, EC 1.1.1.44
   6-Phospho-D-gluconate + Nicotinamide adenine dinucleotide phosphate -> CO2 + Nicotinamide adenine dinucleotide phosphate - reduced + D-Ribulose 5-phosphate  (cytosol)
   Genes: WP_028560151.1

10. Ribulose 5-phosphate 3-epimerase, EC 5.1.3.1
   D-Ribulose 5-phosphate <-> D-Xylulose 5-phosphate  (cytosol)
   Genes: WP_028561495.1

11. Ribose-5-phosphate isomerase, EC 5.3.1.6
   Alpha-D-Ribose 5-phosphate <-> D-Ribulose 5-phosphate  (cytosol)
   Genes: WP_028558938.1 or WP_028559229.1

12. Glucose 6 phosphate isomerase, EC 5.3.1.9
   D-Glucose 6-phosphate <-> Beta D glucose 6 phosphate  (cytosol)
   Genes: WP_028560456.1

Subsystem: Pentose phosphate pathway